Organism: Arachis duranensis. Proteins placed by automatic annotation (unreviewed entries).

Sub-pathway: phosphatidylethanolamine from CDP-diacylglycerol
Step 1 of 2: CDP-diacylglycerol--serine O-phosphatidyltransferase (EC 2.7.8.8). Genes: LOC107467458 (A0A6P4BLJ6)
  a CDP-1,2-diacyl-sn-glycerol + L-serine = a 1,2-diacyl-sn-glycero-3-phospho-L-serine + CMP + H(+) [RHEA:16913]
Step 2 of 2: phosphatidylserine decarboxylase (EC 4.1.1.65). Genes: LOC107468596 (A0A6P4BJV5), LOC107488240 (A0A6P4DGW3)
  a 1,2-diacyl-sn-glycero-3-phospho-L-serine + H(+) = a 1,2-diacyl-sn-glycero-3-phosphoethanolamine + CO2 [RHEA:20828]

Sub-pathway: phosphatidylethanolamine from ethanolamine
Step 2 of 3: ethanolamine-phosphate cytidylyltransferase (EC 2.7.7.14). Genes: LOC107485420 (A0A6P4D9I8), LOC107479645 (A0A6P5N9W1)
  phosphoethanolamine + CTP + H(+) = CDP-ethanolamine + diphosphate [RHEA:24592]

Not placed at a step:
Other members. Genes: LOC107490134 (A0A6P4DFS8)

Pathway: phosphatidylethanolamine biosynthesis (phospholipid metabolism) in Arachis duranensis.
